A KEGG organism pathway
Organism: Verticillium alfalfae (Eukaryotes > Fungi > Ascomycetes > Sordariomycetes)
Derived from the reference map by orthology, which does not show that the pathway is active here.

## Reactions
* L-Cysteine => 3-Sulfino-L-alanine. L-Cysteine + Oxygen <=> 3-Sulfino-L-alanine (R00893, EC 1.13.11.20). Catalysed by cysteine dioxygenase: VDBG_00920.
* L-Cysteate => Taurine. L-Cysteate <=> Taurine + CO2 (R01682, EC 4.1.1.15). Catalysed by glutamate decarboxylase: VDBG_01731, VDBG_08523.
* L-Glutamate => 2-Oxoglutarate. L-Glutamate + NAD+ + H2O <=> 2-Oxoglutarate + Ammonia + NADH + H+ (R00243, EC 1.4.1.2). Catalysed by glutamate dehydrogenase: VDBG_06650.
* Taurine => 5-L-Glutamyl-taurine. (5-L-Glutamyl)-peptide + Taurine <=> Peptide + 5-L-Glutamyl-taurine (R01687, EC 2.3.2.2). Catalysed by gamma-glutamyltranspeptidase / glutathione hydrolase: VDBG_02110, VDBG_05559, VDBG_07889.
* 3-Sulfino-L-alanine => Hypotaurine. 3-Sulfino-L-alanine <=> Hypotaurine + CO2 (R02466, EC 4.1.1.15). Catalysed by glutamate decarboxylase: VDBG_01731, VDBG_08523.
* Hypotaurine => Taurine. Hypotaurine + NADPH + H+ + Oxygen <=> Taurine + NADP+ + H2O (R12959, EC 1.8.1.-). Catalysed by dimethylaniline monooxygenase (N-oxide forming) / hypotaurine monooxygenase: VDBG_01123.

Name of this pathway: Taurine and hypotaurine metabolism - Verticillium alfalfae
KEGG pathway val00430
Class: Metabolism > Metabolism of other amino acids
